One subsystem of Path2Models BMID000000141971, a genome-scale metabolic model of Clostridium ljungdahlii (strain ATCC 55383 / DSM 13528 / PETC): 5 reactions and 16 genes.
The model assigns no subsystems; reactions are grouped by the KEGG pathway of their KEGG reaction, so a group may be only a fragment of its pathway. Arrows are two-way because the pipeline did not curate directions.

1. acetyl-CoA:phosphate acetyltransferase, EC 2.3.1.8
   CoA + acetyl phosphate(2-) <=> acetyl-CoA(4-) + phosphate  (intracellular)
   Genes: CLJU_c11970 or CLJU_c12770 or CLJU_c39720 or MetaCyc_GHMO_1277_MONOMER
   KEGG R00230

2. (5-L-glutamyl)-peptide:taurine 5-glutamyltransferase, EC 2.3.2.2
   taurine + (5-L-Glutamyl)-peptide <=> a peptide + 5-Glutamyl-taurine  (intracellular)
   Genes: CLJU_c19030
   KEGG R01687

3. ATP:acetate phosphotransferase, EC 2.7.2.1, 2.7.2.15
   acetyl phosphate(2-) + ADP <=> acetate + ATP  (intracellular)
   Genes: CLJU_c12780 or MetaCyc_GHMO_1278_MONOMER
   KEGG R00315

4. taurine:2-oxoglutarate aminotransferase, EC 2.6.1.55
   2-oxoglutarate + taurine <=> sulfoacetaldehyde + L-glutamate  (intracellular)
   Genes: CLJU_c35920
   KEGG R01684

5. L-glutamate:NAD+ oxidoreductase (deaminating), EC 1.4.1.2, 1.4.1.3, 1.4.1.4
   H2O + NAD(+) + L-glutamate <=> H(+) + NADH(2-) + NH4(+) + 2-oxoglutarate  (intracellular)
   Genes: CLJU_c02660 or CLJU_c04650 or CLJU_c13340 or CLJU_c17380 or CLJU_c21290 or CLJU_c24190 or CLJU_c37240 or MetaCyc_GHMO_266_MONOMER
   KEGG R00243

Subsystem: Taurine and hypotaurine metabolism